Organism: Zostera marina
Source: MapMan bin assignment (PLAZA 5.0)

Genes assigned to this bin (2):
- Zosma03g24000
- Zosma06g11700

MapMan bin: Carbohydrate metabolism > nucleotide sugar biosynthesis > UDP-L-arabinose biosynthesis > UDP-D-xylose 4-epimerase
Identifier: 3.13.7.1
Parent bin: Carbohydrate metabolism > nucleotide sugar biosynthesis > UDP-L-arabinose biosynthesis
